Organism: Ananas comosus
Source: MapMan bin assignment (PLAZA 5.0)

Genes assigned to this bin (1):
- Aco001572

MapMan bin: Protein biosynthesis > ribosome biogenesis > large ribosomal subunit (LSU) > LSU processome > pre-60S ribosomal subunit nuclear export > export factor (ARX1)
Identifier: 17.1.2.2.2.2
Parent bin: Protein biosynthesis > ribosome biogenesis > large ribosomal subunit (LSU) > LSU processome > pre-60S ribosomal subunit nuclear export
